MMP20: predicted functional interactions
Reactome functional interaction network. Organism: Homo sapiens.

MMP20 has a predicted functional interaction (classifier score) with KLK4 (0.89), MMP13 (0.94), MMP16 (0.91), MMP24 (0.93), MMP8 (0.94).